A KEGG organism pathway
Organism: Haemophilus seminalis (Prokaryotes > Bacteria > other Gammaproteobacteria > Haemophilus)
Genes are placed on KEGG's reference pathway by orthology. The organism may not use every step.

## Reactions
Adenylyl-[sulfur-carrier protein] => Thiocarboxy-[sulfur-carrier protein]. [Enzyme]-S-sulfanylcysteine + Adenylyl-[sulfur-carrier protein] + Reduced acceptor <=> AMP + Thiocarboxy-[sulfur-carrier protein] + [Enzyme]-cysteine + Acceptor (R07461, EC 2.8.1.4). Catalysed by tRNA uracil 4-sulfurtransferase: thiI (L3077_06705).
Thiamin monophosphate => Thiamin diphosphate. ATP + Thiamin monophosphate <=> ADP + Thiamin diphosphate (R00617, EC 2.7.4.16). Catalysed by thiamine-monophosphate kinase: thiL (L3077_06025).
Thiamin monophosphate => Thiamine. Thiamin monophosphate + H2O <=> Thiamine + Orthophosphate (R02135, EC 3.1.3.100). Catalysed by ribosome biogenesis GTPase / thiamine phosphate phosphatase: rsgA (L3077_05480).
Thiamin diphosphate => Thiamin monophosphate. Thiamin diphosphate + H2O <=> Thiamin monophosphate + Orthophosphate (R00615, EC 3.6.1.-). Catalysed by ribosome biogenesis GTPase / thiamine phosphate phosphatase: rsgA.
Thiamin diphosphate => Thiamin triphosphate. Thiamin diphosphate + ADP <=> Thiamin triphosphate + AMP (R11319, EC 2.7.4.3). Catalysed by adenylate kinase: adk (L3077_01070).
D-Glyceraldehyde 3-phosphate + Pyruvate => 1-Deoxy-D-xylulose 5-phosphate. Pyruvate + D-Glyceraldehyde 3-phosphate <=> 1-Deoxy-D-xylulose 5-phosphate + CO2 (R05636, EC 2.2.1.7). Catalysed by 1-deoxy-D-xylulose-5-phosphate synthase: dxs (L3077_06720).
[Enzyme]-cysteine + L-Cysteine => [Enzyme]-S-sulfanylcysteine. [Enzyme]-cysteine + L-Cysteine <=> [Enzyme]-S-sulfanylcysteine + L-Alanine (R07460, EC 2.8.1.7). Catalysed by cysteine desulfurase: L3077_00265.

Name of this pathway: Thiamine metabolism - Haemophilus seminalis
KEGG pathway hsem00730
Class: Metabolism > Metabolism of cofactors and vitamins
